Organism: Mus musculus (translated from human by orthology)
Evidence: text mining, prediction, high-throughput screens or automatic expansion of pathway diagrams; not curated as such by hand

Text-mined or predicted regulation:
Csnk1e acts on [this gene product] [NetworKIN; PMID 17570479]
Csnk2a2 (Casein kinase II subunit alpha') acts on [this gene product] [NetworKIN; PMID 17570479]
Jak2 (Tyrosine-protein kinase JAK2) acts on [this gene product] [Sparser; PMID 23428468]
Fos (Protein c-Fos) regulates transcription of [this gene product] [ENCODE-proximal, PAZAR, DoRothEA confidence D; PMID 20139302]
Transcription factors without a cited paper, each regulates transcription of [this gene product]: Cebpa, E2f4, Egr1, Ets1, Foxa1, Gata2, Hnf4a [PAZAR, DoRothEA confidence D]; Cebpz, Srebf1 [ReMap, DoRothEA confidence D]; Irf3 [ENCODE-proximal, ReMap, DoRothEA confidence D]; Nfya, Nfyb, Sp1, Sp2 [ENCODE-proximal]
Phosphorylation at Ser188 by Csnk1e [KEA; PMID 17570479]; Csnk2a2 [KEA; PMID 17570479]
Phosphorylation at Ser380 by Prkd1 [Sparser; PMID 22875984]

Target: Osbp
Identifier: Q3B7Z2
Protein name: Oxysterol-binding protein 1